Purine salvage in Chitinimonas arctica R3-44

Genome GCF_007431345.1 (Betaproteobacteria); 3 of 5 orthologous groups present.

- XapA, Purine nucleoside phosphorylase (COG0005; EC 2.4.2.1): FNU76_RS22430 (WP_144280269.1, 248 aa)
- Apt, Adenine/guanine phosphoribosyltransferases (COG0503; EC 2.4.2.7): FNU76_RS20580 (WP_144279936.1, 180 aa)
- HptA, Hypoxanthine-guanine phosphoribosyltransferase (COG0634; EC 2.4.2.8): FNU76_RS19775 (WP_223879105.1, 183 aa)
Not found in this genome: DeoD (COG0813), Hpt1 (COG2236)
